Lactococcus lactis subsp. lactis IBB109
=======================================

Carbohydrate-active enzymes of this genome, by CAZy family (locus or protein name [GenBank protein]).
Taxonomy ID: 1360
Lineage: cellular organisms; Bacteria; Bacillati; Bacillota; Bacilli; Lactobacillales; Streptococcaceae; Lactococcus; Lactococcus lactis
Glycoside Hydrolases (GH) in 35 proteins; GlycosylTransferases (GT) in 39 proteins; Carbohydrate Esterases (CE) in 4 proteins; Auxiliary Activitys (AA) in 1 proteins; Carbohydrate-Binding Modules (CBM) in 9 proteins

GH1 (7): LO769_02170 [USI64157.1]; LO769_00865 [USI63219.1]; LO769_07230 [USI62206.1]; LO769_03975 [USI63781.1]; LO769_07380 [USI62233.1]; LO769_12625 (LacG) [USI64347.1]; LO769_08295 [USI62403.1]
GH2 (1): LO769_10300 [USI64196.1]
GH3 (1): LO769_02355 [USI63492.1]
GH13 (5): LO769_08335 [USI62411.1]; LO769_08345 [USI64189.1]; LO769_12360 [USI64234.1]; LO769_08330 [USI62410.1]; LO769_07395 [USI62236.1]
GH18+CBM5 (1): LO769_10140 [USI62748.1]
GH20 (1): LO769_07400 [USI62237.1]
GH23 (1): LO769_02940 [USI63586.1]
GH25 (2): LO769_01090 [USI63261.1]; LO769_05600 [USI64090.1]
GH38 (1): LO769_07420 [USI62241.1]
GH43+CBM91 (1): LO769_07455 [USI62246.1]
GH65 (2): LO769_08325 [USI62409.1]; LO769_02235 [USI63471.1]
GH73 (2): LO769_06730 [USI62110.1]; LO769_09945 [USI62720.1]
GH73+CBM50+CBM50+CBM50 (2): LO769_01355 [USI63311.1]; LO769_02550 [USI63530.1]
GH85+CBM32 (1): LO769_07390 [USI62235.1]
GH92 (1): LO769_07435 [USI62243.1]
GH125 (1): LO769_07425 [USI64184.1]
GH170 (2): LO769_00845 [USI63215.1]; LO769_05545 [USI64079.1]
GT2 (15): LO769_03255 [USI63643.1]; LO769_01055 [USI63254.1]; LO769_12940 [USI64399.1]; LO769_13345 [USI64468.1]; LO769_01065 [USI63256.1]; LO769_13480 [USI64453.1]; LO769_04245 [USI63831.1]; LO769_07220 [USI62204.1]; LO769_00545 [USI63159.1]; LO769_06230 [USI62016.1]; LO769_13340 [USI64467.1]; LO769_01060 [USI63255.1]; LO769_05155 [USI64003.1]; LO769_01000 [USI63244.1]; LO769_01045 [USI63252.1]
GT2+GT4 (1): LO769_01020 [USI63248.1]
GT4 (10): LO769_07205 (Asp1) [USI62201.1]; LO769_00995 [USI63243.1]; LO769_13350 [USI64469.1]; LO769_11055 [USI62924.1]; LO769_04760 [USI63928.1]; LO769_13365 (fragment) [USI64470.1]; LO769_07200 (Asp1) [USI62200.1]; LO769_01030 [USI63250.1]; LO769_11060 [USI62925.1]; LO769_13330 [USI64465.1]
GT5 (1): LO769_03350 (GlgA) [USI63661.1]
GT28 (1): LO769_07865 (MurG) [USI62322.1]
GT35 (1): LO769_03355 [USI63662.1]
GT51 (3): LO769_02010 [USI63429.1]; LO769_02560 [USI63532.1]; LO769_10920 [USI62899.1]
GT119 (3): LO769_04615 [USI63900.1]; LO769_04560 [USI63889.1]; LO769_03200 [USI63632.1]
GTnc (3): LO769_13325 [USI64464.1]; LO769_01035 [USI63251.1]; LO769_01040 (fragment) [USI64148.1]
CE4 (3): LO769_12945 [USI64353.1]; LO769_01505 [USI63338.1]; LO769_03260 [USI63644.1]
CE9 (1): LO769_06600 (NagA) [USI62085.1]
AA10 (1): LO769_10145 [USI62749.1]
CBM34+GH13 (2): LO769_08350 [USI62413.1]; LO769_03360 [USI63663.1]
CBM48+GH13 (1): LO769_00725 [USI63192.1]
CBM50 (1): LO769_04725 [USI63922.1]